Siroheme biosynthesis in Tepidanaerobacter acetatoxydans Re1

Class: Porphyrin-containing compound metabolism. Proteins placed by automatic annotation (unreviewed entries).

Sub-pathway: sirohydrochlorin from precorrin-2
Step 1 of 1: precorrin-2 dehydrogenase (EC 1.3.1.76). Genes: TEPIRE1_0511 (F4LUU5)
  precorrin-2 + NAD(+) = sirohydrochlorin + NADH + 2 H(+) [RHEA:15613]
